Predicted complex ALKBH5-ALYREF-C19orf47-CCDC9B and others
Organism: Homo sapiens
Complex Portal accession: CPX-13031

Components:
- DDX39A (ATP-dependent RNA helicase DDX39A, UniProt O00148)
- KIF1C (Kinesin-like protein KIF1C, UniProt O43896)
- ZC3H11A (Zinc finger CCCH domain-containing protein 11A, UniProt O75152)
- EIF4A3 (Eukaryotic initiation factor 4A-III, UniProt P38919)
- SARNP (SAP domain-containing ribonucleoprotein, UniProt P82979)
- THOC5 (THO complex subunit 5, UniProt Q13769)
- DDX39B (Spliceosome RNA helicase DDX39B, UniProt Q13838)
- RSPO1 (R-spondin-1, UniProt Q2MKA7)
- NCBP3 (Nuclear cap-binding protein subunit 3, UniProt Q53F19)
- THOC7 (THO complex subunit 7, UniProt Q6I9Y2)
- ALKBH5 (RNA demethylase ALKBH5, UniProt Q6P6C2)
- CCDC9B (Coiled-coil domain-containing protein 9B, UniProt Q6ZUT6)
- ALYREF (THO complex subunit 4, UniProt Q86V81)
- THOC6 (THO complex subunit 6, UniProt Q86W42)
- C19orf47 (Uncharacterized protein C19orf47, UniProt Q8N9M1)
- THOC2 (THO complex subunit 2, UniProt Q8NI27)
- THOC1 (THO complex subunit 1, UniProt Q96FV9)
- THOC3 (THO complex subunit 3, UniProt Q96J01)
- FYTTD1 (UAP56-interacting factor, UniProt Q96QD9)
- POLDIP3 (Polymerase delta-interacting protein 3, UniProt Q9BY77)
- RBM27 (RNA-binding protein 27, UniProt Q9P2N5)
- CHTOP (Chromatin target of PRMT1 protein, UniProt Q9Y3Y2)

hu.MAP: huMAP3_10299.1
Evidence: machine learning method evidence used in automatic assertion (ECO:0008004)